A KEGG organism pathway
Organism: Vicugna pacos (alpaca) (Eukaryotes > Animals > Mammals > Artiodactyla)
Derived from the reference map by orthology, which does not show that the pathway is active here.

Interactions and regulation (reference wiring, genes placed by orthology)
* Corticosterone indirectly induces expression of PNPLA2.
* PNPLA2 binds ABHD5.
* TSHB/CGA activates TSHR.
* TSHR activates GNAS/102533381 [GNAS].
* GNAS/102533381 [GNAS] activates ADCY1 group (ADCY1, ADCY2, ADCY3, ADCY4, ADCY5, ADCY6, ADCY7, ADCY8, ADCY9).
* ADCY1 group activates 3',5'-Cyclic AMP.
* 3',5'-Cyclic AMP activates PRKACB/PRKACA.
* PRKACB/PRKACA activates PLIN1 and LIPE by phosphorylation.
* L-Adrenaline activates ADRB1/ADRB2/ADRB3.
* ADRB1/ADRB2/ADRB3 activates GNAS/102533381 [GNAS].
* L-Noradrenaline activates ADRB1/ADRB2/ADRB3.
* CIDEC binds PLIN1.
* 102533732 [FABP4] binds Fatty acid.
* NPPA activates NPR1.
* NPR1 activates 3',5'-Cyclic GMP.
* 3',5'-Cyclic GMP activates PRKG1/PRKG2.
* PRKG1/PRKG2 activates PLIN1 and LIPE by phosphorylation.
* INS activates INSR.
* INSR activates IRS1/IRS4/102538912 [IRS3].
* INSR indirectly activates PLAAT3/107035209 [PLA2G16].
* INSR indirectly represses expression of PNPLA2.
* PLAAT3/107035209 [PLA2G16] activates Arachidonate.
* IRS1/IRS4/102538912 [IRS3] activates PIK3CD group (PIK3CD, PIK3CB, PIK3CA, PIK3R1, PIK3R3, PIK3R2).
* PIK3CD group indirectly activates AKT1/AKT3/AKT2.
* AKT1/AKT3/AKT2 activates PDE3B.
* Adenosine activates ADORA1.
* ADORA1 activates GNAI3/GNAI2/GNAI1.
* GNAI3/GNAI2/GNAI1 inhibits ADCY1 group.
* Prostaglandin E2 activates PTGER3.
* PTGER3 activates GNAI3/GNAI2/GNAI1.
* NPY activates NPY1R.
* NPY1R activates GNAI3/GNAI2/GNAI1.

Genes
* PTGS1 (102537567): prostaglandin G/H synthase 1 [K00509; EC 1.14.99.1]
* PIK3CD (102524821): phosphatidylinositol 4,5-bisphosphate 3-kinase catalytic subunit delta isoform [K00922; EC 2.7.1.153]
* PIK3CB (102540289): phosphatidylinositol 4,5-bisphosphate 3-kinase catalytic subunit beta isoform [K00922; EC 2.7.1.153]
* PIK3CA (102543068): phosphatidylinositol 4,5-bisphosphate 3-kinase catalytic subunit alpha isoform [K00922; EC 2.7.1.153]
* MGLL (102534905): monoglyceride lipase isoform X2 [K01054; EC 3.1.1.23]
* PIK3R1 (102532395): phosphatidylinositol 3-kinase regulatory subunit alpha isoform X1 [K02649]
* PIK3R3 (102536225): phosphoinositide-3-kinase regulatory subunit alpha/beta/delta [K02649]
* PIK3R2 (102536302): phosphatidylinositol 3-kinase regulatory subunit beta [K02649]
* ADRB1 (116282527): beta-1 adrenergic receptor [K04141]
* ADRB2 (102527743): beta-2 adrenergic receptor [K04142]
* ADRB3 (102546133): beta-3 adrenergic receptor [K04143]
* NPY1R (102536299): neuropeptide Y receptor type 1 [K04204]
* TSHR (102542465): thyrotropin receptor isoform X1 [K04249]
* PTGER3 (102525936): prostaglandin E2 receptor EP3 subtype isoform X3 [K04260]
* ADORA1 (102538982): adenosine receptor A1 isoform X2 [K04265]
* PRKACB (102528179): cAMP-dependent protein kinase catalytic subunit beta isoform X1 [K04345; EC 2.7.11.11]
* PRKACA (102534902): cAMP-dependent protein kinase catalytic subunit alpha [K04345; EC 2.7.11.11]
* AKT1 (102526860): RAC-alpha serine/threonine-protein kinase isoform X1 [K04456; EC 2.7.11.1]
* AKT3 (102542031): RAC-gamma serine/threonine-protein kinase isoform X1 [K04456; EC 2.7.11.1]
* AKT2 (102546009): RAC-beta serine/threonine-protein kinase isoform X1 [K04456; EC 2.7.11.1]
* INS (116285510): insulin [K04526]
* INSR (102544508): insulin receptor isoform X3 [K04527; EC 2.7.10.1]
* GNAI3 (102525399): guanine nucleotide-binding protein G(i) subunit alpha [K04630]
* GNAI2 (102541755): guanine nucleotide-binding protein G(i) subunit alpha-2 [K04630]
* GNAI1 (102543440): guanine nucleotide-binding protein G(i) subunit alpha-1 isoform X1 [K04630]
* GNAS (102528916): LOW QUALITY PROTEIN: neuroendocrine secretory protein 55 [K04632]
* 102533381: LOW QUALITY PROTEIN: guanine nucleotide-binding protein G(s) subunit alpha isoforms XLas [K04632]
* NPY (102533397): pro-neuropeptide Y [K05232]
* TSHB (102535863): thyrotropin subunit beta [K05251]
* LIPE (102531302): hormone-sensitive lipase isoform X6 [K07188; EC 3.1.1.79]
* PRKG1 (102528698): cGMP-dependent protein kinase 1 isoform X1 [K07376; EC 2.7.11.12]
* ADCY1 (102538400): LOW QUALITY PROTEIN: adenylate cyclase type 1 [K08041; EC 4.6.1.1]
* ADCY2 (102539698): adenylate cyclase type 2 isoform X1 [K08042; EC 4.6.1.1]
* ADCY3 (102536207): adenylate cyclase type 3 isoform X5 [K08043; EC 4.6.1.1]
* ADCY4 (102544207): adenylate cyclase type 4 [K08044; EC 4.6.1.1]
* ADCY5 (102534219): adenylate cyclase type 5 [K08045; EC 4.6.1.1]
* ADCY6 (102532587): adenylate cyclase type 6 isoform X1 [K08046; EC 4.6.1.1]
* ADCY7 (102529498): adenylate cyclase type 7 isoform X2 [K08047; EC 4.6.1.1]
* ADCY8 (102543885): adenylate cyclase type 8 isoform X1 [K08048; EC 4.6.1.1]
* ADCY9 (102535401): adenylate cyclase type 9 [K08049; EC 4.6.1.1]
* CGA (102541684): glycoprotein hormones alpha chain [K08522]
* 102533732: fatty acid-binding protein 4, adipocyte [K08753]
* PLIN1 (102526146): perilipin-1 [K08768]
* AQP7 (102534720): aquaporin-7 [K08771]
* PTGS2 (102536038): prostaglandin G/H synthase 2 [K11987; EC 1.14.99.1]
* NPR1 (102537431): atrial natriuretic peptide receptor 1 isoform X3 [K12323; EC 4.6.1.2]
* NPPA (102533440): natriuretic peptides A [K12334]
* PDE3B (102541993): cGMP-inhibited 3',5'-cyclic phosphodiesterase B isoform X1 [K13296; EC 3.1.4.17]
* ABHD5 (102528667): 1-acylglycerol-3-phosphate O-acyltransferase ABHD5 [K13699; EC 2.3.1.51]
* IRS1 (102533840): insulin receptor substrate 1 [K16172]
* PNPLA2 (102545377): patatin-like phospholipase domain-containing protein 2 isoform X1 [K16816; EC 3.1.1.3]
* PLAAT3 (102533469): phospholipase A and acyltransferase 3 isoform X2 [K16817; EC 3.1.1.32, 3.1.1.4]
* 107035209: phospholipase A and acyltransferase 4-like [K16817; EC 3.1.1.32, 3.1.1.4]
* 102538912: insulin receptor substrate 3 [K17445]
* IRS4 (102528920): LOW QUALITY PROTEIN: insulin receptor substrate 4 [K17446]
* PRKG2 (102525406): cGMP-dependent protein kinase 2 [K19477; EC 2.7.11.12]
* CIDEC (102528107): cell death activator CIDE-C [K25878]

The pathway described above: Regulation of lipolysis in adipocytes - Vicugna pacos (alpaca)
KEGG pathway vpc04923
Class: Organismal Systems > Endocrine system
